Clostridium botulinum 1169

Carbohydrate-active enzymes of this genome, by CAZy family (locus or protein name [GenBank protein]).
Taxonomy ID: 1491
Lineage: cellular organisms; Bacteria; Bacillati; Bacillota; Clostridia; Eubacteriales; Clostridiaceae; Clostridium; group; Clostridium botulinum
Glycoside Hydrolases (GH) in 33 proteins; GlycosylTransferases (GT) in 42 proteins; Carbohydrate Esterases (CE) in 7 proteins; Carbohydrate-Binding Modules (CBM) in 12 proteins

GH1 (4): RSJ8_2460 (fragment) [APQ67706.1]; RSJ8_2459 (fragment) [APQ69992.1]; RSJ8_380 [APQ70682.1]; RSJ8_700 [APQ68041.1]
GH4 (4): RSJ8_3799 (MalH) [APQ69123.1]; RSJ8_3789 (PagL) [APQ69577.1]; RSJ8_3810 [APQ69875.1]; RSJ8_3158 [APQ71024.1]
GH13 (2): RSJ8_1610 (TreC) [APQ70084.1]; RSJ8_1229 [APQ70217.1]
GH14+CBM20 (1): RSJ8_701 (SpoII) [APQ67586.1]
GH18 (2): RSJ8_2431 [APQ70465.1]; RSJ8_238 [APQ69631.1]
GH18+CBM12 (1): RSJ8_562 [APQ68258.1]
GH18+CBM5+CBM5 (1): RSJ8_586 [APQ68736.1]
GH23 (3): RSJ8_4227 [APQ71185.1]; RSJ8_3056 [APQ68100.1]; RSJ8_2694 [APQ67950.1]
GH25 (2): RSJ8_1042 [APQ68842.1]; RSJ8_1203 (LycA) [APQ68387.1]
GH30 (1): RSJ8_698 [APQ68817.1]
GH73 (3): RSJ8_1322 [APQ69635.1]; RSJ8_4215 [APQ71113.1]; RSJ8_2802 [APQ70431.1]
GH113 (1): RSJ8_799 [APQ67520.1]
GH170 (2): RSJ8_862 [APQ70772.1]; RSJ8_3152 [APQ67368.1]
GHnc (3): RSJ8_2385 [APQ68419.1]; RSJ8_906 [APQ68686.1]; RSJ8_2800 [APQ68104.1]
GT2 (13): RSJ8_1663 [APQ70557.1]; RSJ8_797 [APQ70255.1]; RSJ8_2329 [APQ70403.1]; RSJ8_2305 [APQ69704.1]; RSJ8_2817 (fragment) [APQ67181.1]; RSJ8_1696 [APQ67407.1]; RSJ8_1353 [APQ67304.1]; RSJ8_2215 [APQ67667.1]; RSJ8_3818 [APQ68900.1]; RSJ8_1664 [APQ69301.1]; RSJ8_2332 [APQ68847.1]; RSJ8_1667 [APQ69053.1]; RSJ8_2138 [APQ69212.1]
GT2+GT4 (1): RSJ8_1697 [APQ69086.1]
GT4 (11): RSJ8_3620 [APQ68314.1]; RSJ8_2308 [APQ70056.1]; RSJ8_3625 [APQ70657.1]; RSJ8_2306 [APQ69421.1]; RSJ8_2786 [APQ68783.1]; RSJ8_2787 [APQ67192.1]; RSJ8_2313 [APQ68232.1]; RSJ8_2791 [APQ68556.1]; RSJ8_3418 [APQ69484.1]; RSJ8_2789 [APQ70141.1]; RSJ8_560 (fragment) [APQ69254.1]
GT26 (1): RSJ8_2782 [APQ70665.1]
GT28 (2): RSJ8_3638 [APQ67541.1]; RSJ8_2364 (MurG) [APQ68735.1]
GT51 (1): RSJ8_2773 [APQ69620.1]
GT84+GH189+GH94 (1): RSJ8_3130 [APQ68284.1]
GT100 (1): RSJ8_2286 [APQ68202.1]
GT111 (1): RSJ8_2287 [APQ70490.1]
GT119 (4): RSJ8_1056 (FtsW) [APQ69009.1]; RSJ8_2678 (MrdB) [APQ68550.1]; RSJ8_102 (MrdB) [APQ67599.1]; RSJ8_3192 [APQ70725.1]
GT121 (1): RSJ8_2788 [APQ67638.1]
GT132 (1): RSJ8_2793 [APQ69080.1]
GTnc (3): RSJ8_2284 [APQ68618.1]; RSJ8_2792 [APQ68803.1]; RSJ8_2302 [APQ70386.1]
CE4 (6): RSJ8_3879 [APQ70984.1]; RSJ8_2781 (PdaA) [APQ67616.1]; RSJ8_2380 [APQ68655.1]; RSJ8_3738 [APQ70243.1]; RSJ8_2852 (PdaB) [APQ70005.1]; RSJ8_2402 [APQ68549.1]
CE9 (1): RSJ8_2433 (NagA) [APQ69864.1]
CBM5 (1): RSJ8_1702 (fragment) [APQ69601.1]
CBM12 (1): RSJ8_1580 [APQ67885.1]
CBM50 (5): RSJ8_887 [APQ70259.1]; RSJ8_1311 (SafA) [APQ69228.1]; RSJ8_1889 [APQ70251.1]; RSJ8_263 [APQ68093.1]; RSJ8_3629 [APQ67217.1]
CBM50+CBM50 (1): RSJ8_839 [APQ69111.1]
CBM50+CBM50+GH18 (1): RSJ8_710 [APQ68717.1]